Aminoacyl-tRNA synthetases in Actinopolymorpha singaporensis DSM 22024

Genome GCF_900104745.1 (Actinomycetota); 25 of 26 orthologous groups present.

- AlaS, Alanyl-tRNA synthetase (COG0013; EC 6.1.1.7): BLU27_RS20030 (WP_092655199.1, 892 aa), BLU27_RS24585 (WP_092655993.1, 953 aa)
- AsnS, Aspartyl/asparaginyl-tRNA synthetase (COG0017; EC 6.1.1.22): BLU27_RS27495 (WP_092656580.1, 443 aa)
- ArgS, Arginyl-tRNA synthetase (COG0018; EC 6.1.1.19): BLU27_RS19370 (WP_197681497.1, 577 aa), BLU27_RS27245 (WP_092656498.1, 249 aa)
- AspS, Aspartyl-tRNA synthetase (COG0173; EC 6.1.1.12): BLU27_RS19985 (WP_092655192.1, 613 aa)
- CysS, Cysteinyl-tRNA synthetase (COG0215; EC 6.1.1.16): BLU27_RS02295 (WP_092650107.1, 474 aa), BLU27_RS22730 (WP_092655696.1, 408 aa)
- GatA, Asp-tRNAAsn/Glu-tRNAGln amidotransferase A subunit or related amidase (COG0154; EC 6.3.5.7): BLU27_RS01815 (WP_241827731.1, 556 aa), BLU27_RS04380 (WP_092650765.1, 484 aa), BLU27_RS05730 (WP_092651236.1, 465 aa), BLU27_RS12750 (WP_241827936.1, 570 aa), BLU27_RS26205 (WP_092656249.1, 499 aa)
- GatB, Asp-tRNAAsn/Glu-tRNAGln amidotransferase B subunit (COG0064): BLU27_RS26200 (WP_092656248.1, 499 aa)
- GatC, Asp-tRNAAsn/Glu-tRNAGln amidotransferase C subunit (COG0721): BLU27_RS26210 (WP_092656250.1, 105 aa)
- GlyS, Glycyl-tRNA synthetase beta subunit (COG0751; EC 6.1.1.14): BLU27_RS08915 (WP_241827866.1, 999 aa)
- GlyQ, Glycyl-tRNA synthetase alpha subunit (COG0752; EC 6.1.1.14): BLU27_RS08915 (WP_241827866.1, 999 aa)
- GRS1, Glycyl-tRNA synthetase (COG0423; EC 6.1.1.14): BLU27_RS17750 (WP_092654793.1, 459 aa)
- HisS, Histidyl-tRNA synthetase (COG0124; EC 6.1.1.21): BLU27_RS19980 (WP_092655191.1, 451 aa)
- IleS, Isoleucyl-tRNA synthetase (COG0060; EC 6.1.1.5): BLU27_RS23235 (WP_092655773.1, 1042 aa)
- LeuS, Leucyl-tRNA synthetase (COG0495; EC 6.1.1.4): BLU27_RS17480 (WP_092654747.1, 837 aa), BLU27_RS30920 (WP_092654748.1, 790 aa)
- LysU, Lysyl-tRNA synthetase (class II) (COG1190; EC 6.1.1.6): BLU27_RS10130 (WP_172804926.1, 504 aa), BLU27_RS19570 (WP_092655122.1, 1141 aa)
- LysS, Lysyl-tRNA synthetase (class I) (COG1384; EC 6.1.1.6): BLU27_RS22940 (WP_197681535.1, 583 aa)
- MetG, Methionyl-tRNA synthetase (COG0143; EC 6.1.1.10): BLU27_RS00515 (WP_092649528.1, 534 aa), BLU27_RS05020 (WP_092650984.1, 563 aa)
- PheS, Phenylalanyl-tRNA synthetase alpha subunit (COG0016; EC 6.1.1.20): BLU27_RS15010 (WP_092654332.1, 382 aa), BLU27_RS21375 (WP_092655457.1, 369 aa)
- PheT, Phenylalanyl-tRNA synthetase beta subunit (COG0072; EC 6.1.1.20): BLU27_RS21370 (WP_092655456.1, 825 aa)
- ProS, Prolyl-tRNA synthetase (COG0442; EC 6.1.1.15): BLU27_RS00415 (WP_092649496.1, 470 aa), BLU27_RS25520 (WP_092656143.1, 589 aa)
- SerS, Seryl-tRNA synthetase (COG0172; EC 6.1.1.11): BLU27_RS05030 (WP_092650986.1, 424 aa)
- TrpS, Tryptophanyl-tRNA synthetase (COG0180; EC 6.1.1.2): BLU27_RS10250 (WP_092652732.1, 331 aa), BLU27_RS14015 (WP_092653987.1, 335 aa)
- TyrS, Tyrosyl-tRNA synthetase (COG0162; EC 6.1.1.1): BLU27_RS05325 (WP_241827793.1, 425 aa), BLU27_RS21285 (WP_241827548.1, 437 aa)
- ThrS, Threonyl-tRNA synthetase (COG0441; EC 6.1.1.3): BLU27_RS19850 (WP_092655169.1, 661 aa), BLU27_RS25345 (WP_241827628.1, 416 aa)
- ValS, Valyl-tRNA synthetase (COG0525; EC 6.1.1.9): BLU27_RS26810 (WP_092656362.1, 887 aa), BLU27_RS26830 (WP_092658361.1, 876 aa)
Not found in this genome: SepRS (COG2024)
